Target: Hoxd13
Organism: Mus musculus (translated from human by orthology)
Evidence: text mining, prediction, high-throughput screens or automatic expansion of pathway diagrams; not curated as such by hand
Identifier: P70217
Protein name: Homeobox protein Hox-D13

Text-mined or predicted regulation:
Gli3 (Transcription activator GLI3) induces transcription of Hoxd13 [GEREDB; PMID 19925654]
Hoxd13 (Homeobox protein Hox-D13) induces transcription of Hoxd13 [ExTRI; PMID 19060004]
Transcription factors without a cited paper, each regulates transcription of Hoxd13: Ctbp2, Suz12, Tcf12 [ENCODE-proximal]; Ctcf, Egr1 [PAZAR, DoRothEA confidence D]; Pcgf2 [ReMap, DoRothEA confidence D]